Carbohydrate metabolism > mannose metabolism > phosphomannose isomerase (PMI)
Eucalyptus grandis, MapMan bin assignment (PLAZA 5.0)

Identifier: 3.6.1
Parent bin: Carbohydrate metabolism > mannose metabolism

Genes assigned to this bin (1):
- LOC104449434 (mannose-6-phosphate isomerase 1)
